Sulfur metabolism in Scyliorhinus torazame

Class: Energy metabolism. Proteins placed by automatic annotation (unreviewed entries).

Member: sulfite oxidase (EC 1.8.3.1). Genes: scyTo_0007798 (A0A401NYA3)
  sulfite + O2 + H2O = sulfate + H2O2 [RHEA:24600]
